Photobacterium_phosphoreum_S22_bc18_testmultiplegenomes (TheMEMOLab/SalmonMicrobialGenomeAtlas_SMGA): Pyruvate metabolism
Organism: Photobacterium phosphoreum
12 reactions and 16 genes.
The model file names no subsystems; reactions are grouped by the subsystem or pathway that their identifiers have in BiGG, VMH, KEGG or MetaCyc, so a group may be only a fragment of its pathway.

1. Acetyl phosphate phosphohydrolase (R_rxn00227), EC 3.6.1.7
   H2O + Acetyl phosphate => H+ + Phosphate + Acetate  (cytosol)
   Genes: Photobacterium_phosphoreum_S22_bc18__testmultiplegenomes.RAST.CDS.4042 or Photobacterium_phosphoreum_S22_bc18__testmultiplegenomes.RAST.CDS.1414

2. phosphate oxaloacetate carboxy lyase adding phosphatephosphoenolpyruvate forming (R_rxn00251), EC 4.1.1.31
   H+ + Phosphate + Oxaloacetate <=> H2O + CO2 + Phosphoenolpyruvate  (cytosol)
   Genes: Photobacterium_phosphoreum_S22_bc18__testmultiplegenomes.RAST.CDS.2384

3. S lactaldehyde NAD plus oxidoreductase (R_rxn01053), EC 1.2.1.-, 1.2.1.21, 1.2.1.22
   H2O + NAD+ + L-Lactaldehyde <=> 2 H+ + NADH + L-Lactate  (cytosol)
   Genes: Photobacterium_phosphoreum_S22_bc18__testmultiplegenomes.RAST.CDS.4267

4. S Lactoylglutathione hydrolase (R_rxn01274), EC 3.1.2.6
   H2O + lgt_S => H+ + Reduced glutathione + D-Lactate  (cytosol)
   Genes: Photobacterium_phosphoreum_S22_bc18__testmultiplegenomes.RAST.CDS.1983

5. S Lactoylglutathione methylglyoxal lyase isomerizing (R_rxn01834), EC 4.4.1.5
   lgt_S <=> Reduced glutathione + Methylglyoxal  (cytosol)
   Genes: Photobacterium_phosphoreum_S22_bc18__testmultiplegenomes.RAST.CDS.1382 or Photobacterium_phosphoreum_S22_bc18__testmultiplegenomes.RAST.CDS.3728

6. Lactaldehyde NAD plus oxidoreductase (R_rxn01831), EC 1.1.1.21, 1.1.1.78, 1.1.1.79
   NAD+ + D-Lactaldehyde <=> H+ + NADH + Methylglyoxal  (cytosol)
   Genes: Photobacterium_phosphoreum_S22_bc18__testmultiplegenomes.RAST.CDS.2931

7. Lactate NAD plus oxidoreductase (R_rxn00500), EC 1.1.1.28
   NAD+ + D-Lactate <=> H+ + Pyruvate + NADH  (cytosol)
   Genes: Photobacterium_phosphoreum_S22_bc18__testmultiplegenomes.RAST.CDS.1588

8. S Lactate ferricytochrome c 2 oxidoreductase (R_rxn00145), EC 1.1.2.3
   2 H+ + Pyruvate + 2 Ferrocytochrome c-553 => 2 Ferricytochrome c-553 + L-Lactate  (cytosol)
   Genes: Photobacterium_phosphoreum_S22_bc18__testmultiplegenomes.RAST.CDS.1118

9. ATP pyruvate water phosphotransferase (R_rxn00147), EC 2.7.9.2
   ATP + H2O + Pyruvate => 3 H+ + Phosphate + AMP + Phosphoenolpyruvate  (cytosol)
   Genes: Photobacterium_phosphoreum_S22_bc18__testmultiplegenomes.RAST.CDS.850 or Photobacterium_phosphoreum_S22_bc18__testmultiplegenomes.RAST.CDS.880

10. Acetyl CoA formate C acetyltransferase (R_rxn00157), EC 2.3.1.54
   Pyruvate + CoA => Acetyl-CoA + Formate  (cytosol)
   Genes: Photobacterium_phosphoreum_S22_bc18__testmultiplegenomes.RAST.CDS.1881

11. acetyl CoA glyoxylate C acetyltransferase thioester hydrolysing carboxymethyl forming (R_rxn00330), EC 2.3.3.9, 4.1.3.2
   H2O + Acetyl-CoA + Glyoxylate => H+ + CoA + L-Malate  (cytosol)
   Genes: Photobacterium_phosphoreum_S22_bc18__testmultiplegenomes.RAST.CDS.169

12. S malate NAD plus oxidoreductase decarboxylating (R_rxn00159), EC 1.1.1.38, 1.1.1.39
   NAD+ + L-Malate => CO2 + Pyruvate + NADH  (cytosol)
   Genes: Photobacterium_phosphoreum_S22_bc18__testmultiplegenomes.RAST.CDS.969 or Photobacterium_phosphoreum_S22_bc18__testmultiplegenomes.RAST.CDS.3076